Organism: Spathaspora passalidarum NRRL Y-27907. Proteins placed by automatic annotation (unreviewed entries).

Sub-pathway: phosphatidylethanolamine from CDP-diacylglycerol
Step 1 of 2: CDP-diacylglycerol--serine O-phosphatidyltransferase (EC 2.7.8.8). Genes: SPAPADRAFT_58460 (G3AGA8)
  a CDP-1,2-diacyl-sn-glycerol + L-serine = a 1,2-diacyl-sn-glycero-3-phospho-L-serine + CMP + H(+) [RHEA:16913]
Step 2 of 2: phosphatidylserine decarboxylase (EC 4.1.1.65). Genes: PSD1 (SPAPADRAFT_47863, G3AEM0), PSD2 (SPAPADRAFT_156773, G3ASH7)
  a 1,2-diacyl-sn-glycero-3-phospho-L-serine + H(+) = a 1,2-diacyl-sn-glycero-3-phosphoethanolamine + CO2 [RHEA:20828]

Not placed at a step:
Other members. Genes: SPAPADRAFT_60920 (G3AKB8)

Pathway: phosphatidylethanolamine biosynthesis (phospholipid metabolism) in Spathaspora passalidarum NRRL Y-27907.
